Pathway: Vancomycin resistance - Terribacillus sp. DMT04
KEGG pathway taid01502
Organism: Terribacillus sp. DMT04 (Prokaryotes > Bacteria > Bacilli > Terribacillus)
Derived from the reference map by orthology, which does not show that the pathway is active here.
Class: Human Diseases > Drug resistance: antimicrobial

Vancomycin (VCM) is a glycopeptide antibiotic agent that inhibits the synthesis of peptidolgycan in the production of bacterial cell walls. It is active in most Gram-positive bacteria and acts by binding to the D-Ala-D-Ala C-terminus of pentapeptide, thus blocking the addition of subunits to the peptidoglycan backbone. The resistance to VCM was first described among enterococci in the late 1980s in Europe. Subsequently, vancomycin-resistant enteococci (VRE) have been observed in many countries. The genes encoding resistance are carried on plasmids that can tranfer themselves from cell to cell and on tranponsons that can jump from plamids to the chromosome. Up to now, at least six resistance operon types are characterized, namely VanA, VanB, VanC, VanD, VanE and VanG. The VanA and VanB operons are detected on plasmids or in the chromosome, whereas the rest are found in the chromosome. In addition, Streptomyces, which is non-pathogenic, non-glycopeptide-producing actinomycete, also shows high-level resistance to VCM. In Streptomyces, novel genes (vanK and vanJ) are characterized with no counterparts found in the resistance clusters of pathogenic bacteria. The expression of vancomycin resistance pathway is induced by the VanS-VanR two component system, and D-Ala-D-Lac or D-Ala-D-Ser dipsipeptides are formed in place of D-Ala-D-Ala dipeptide. Thus, VCM cannot bind to pentadepsipeptide[D-Lac] or pentadepsipeptide[D-Ser]. The D-Ala-D-Lac variation shows high levels of resistance to VCM, especially in VanA type, wheras the D-Ala-D-Ser variation shows low levels of resistance. The modified pepidoglycan can interact with cross-linking enzymes (PBPs), thus cell wall is successfully formed.

## Genes
ddlA (KS242_02670): D-alanine--D-alanine ligase [K01921; EC 6.3.2.4]
alr (KS242_02980): alanine racemase [K01775; EC 5.1.1.1]
KS242_07500: UDP-N-acetylmuramoyl-tripeptide--D-alanyl-D-alanine ligase [K01929; EC 6.3.2.10]
mraY (KS242_07505): phospho-N-acetylmuramoyl-pentapeptide-transferase [K01000; EC 2.7.8.13]
KS242_05400: undecaprenyldiphospho-muramoylpentapeptide beta-N-acetylglucosaminyltransferase [K02563; EC 2.4.1.227]
KS242_05575: M15 family metallopeptidase [K07260; EC 3.4.17.14]
